Pathway: Toluene degradation - Streptomyces scabiei
KEGG pathway scb00623
Organism: Streptomyces scabiei (Prokaryotes > Bacteria > Actinomycetota > Streptomyces)
Derived from the reference map by orthology, which does not show that the pathway is active here.
Class: Metabolism > Xenobiotics biodegradation and metabolism

## Toluene degradation, toluene => benzoate (module M00538, partly present)
(1) Toluene => Benzyl alcohol. Reaction R02550. No gene is listed for this step.
(2) Benzyl alcohol => Benzaldehyde. Benzyl alcohol + NAD+ <=> Benzaldehyde + NADH + H+ (R01763, EC 1.1.1.90). Catalysed by aryl-alcohol dehydrogenase: SCAB_9131.
(3) Benzaldehyde => Benzoate. Benzaldehyde + NAD+ + H2O <=> Benzoate + NADH + H+ (R01419, EC 1.2.1.28). Catalysed by benzaldehyde dehydrogenase (NAD): SCAB_15121, SCAB_14961, SCAB_14861.

## Further reactions
3-Hydroxybenzaldehyde => 3-Hydroxybenzoate. 3-Hydroxybenzaldehyde + NAD+ + H2O <=> 3-Hydroxybenzoate + NADH + H+ (R07667, EC 1.2.1.28). Catalysed by benzaldehyde dehydrogenase (NAD): SCAB_15121, SCAB_14961, SCAB_14861.
4-Hydroxybenzaldehyde => 4-Hydroxybenzoate. 4-Hydroxybenzaldehyde + NAD+ + H2O <=> 4-Hydroxybenzoate + NADH + H+ (R01293, EC 1.2.1.28). Catalysed by benzaldehyde dehydrogenase (NAD): SCAB_15121, SCAB_14961, SCAB_14861.
3-Chloro-2-methyldienelactone => 3-Chloro-2-methylmaleylacetate. 3-Chloro-2-methyldienelactone + H2O <=> 3-Chloro-2-methylmaleylacetate (R09220, EC 3.1.1.45). Catalysed by carboxymethylenebutenolidase: SCAB_8811, SCAB_13881, SCAB_72331.
2-Chloro-5-methyl-cis-dienelactone => 2-Chloro-5-methylmaleylacetate. 2-Chloro-5-methyl-cis-dienelactone + H2O <=> 2-Chloro-5-methylmaleylacetate (R09222, EC 3.1.1.45). Catalysed by carboxymethylenebutenolidase: SCAB_8811, SCAB_13881, SCAB_72331.
2-Chloro-5-methylmaleylacetate => 5-Methylmaleylacetate. 2-Chloro-5-methylmaleylacetate + NADH + H+ <=> 5-Methylmaleylacetate + NAD+ + Hydrochloric acid (R09223, EC 1.3.1.32). Catalysed by maleylacetate reductase: SCAB_23651, SCAB_12331, SCAB_14121.
5-Methylmaleylacetate => 2-Methyl-3-oxoadipate. 5-Methylmaleylacetate + NADH + H+ <=> 2-Methyl-3-oxoadipate + NAD+ (R09224, EC 1.3.1.32). Catalysed by maleylacetate reductase: SCAB_23651, SCAB_12331, SCAB_14121.
